Dolichyl-diphosphooligosaccharide biosynthesis

Organism: Hordeum vulgare
Source: Plant Reactome R-HVU-1119573; GO: oligosaccharide biosynthetic process (GO:0009312)

Inferred computationally, by protein orthology, from the curated rice pathway; names of forms and residue numbers follow that pathway's proteins.

Parent pathway: Carbohydrate metabolism

Steps, following the curated links (steps without a link are placed after those that make their inputs):

Step 1. (mannosyl)8-(N-acetylglucosaminyl)2-diphosphodolichol+dolichyl beta-D-mannosyl phosphate->(mannosyl)9-(N-acetylglucosaminyl)2-diphosphodolichol+dolichyl-phosphate
Reaction: (mannosyl)8-(N-acetylglucosaminyl)2-diphosphodolichol + dolichyl beta-D-mannosyl phosphate => (mannosyl)9-(N-acetylglucosaminyl)2-diphosphodolichol + dolichyl-phosphate
Takes place in: cytosol
Enzyme or catalyst: Mannosyltransferase II
Where:
  Mannosyltransferase II = any of LOC123452046, Homologues of Alg9-like mannosyltransferase protein (LOC_OS01G39810.1)
  Homologues of Alg9-like mannosyltransferase protein (LOC_OS01G39810.1) = any of HORVU.MOREX.r3.5HG0428060, LOC123406357
Next: step 2

Step 2. (mannosyl)9-(N-acetylglucosaminyl)2-diphosphodolichol+dolichyl beta-D-glucosyl phosphate->glucosyl-(mannosyl)9-(N-acetylglucosaminyl)2-diphosphodolichol+dolichyl-phosphate
Reaction: (mannosyl)9-(N-acetylglucosaminyl)2-diphosphodolichol + DbGP => glucosyl-(mannosyl)9-(N-acetylglucosaminyl)2-diphosphodolichol + dolichyl-phosphate
Takes place in: cytosol
Enzyme or catalyst: LOC123440941
Where:
  DbGP = dolichyl beta-D-glucosyl phosphate
Next: step 3

Step 3. glucosyl-(mannosyl)9-(N-acetylglucosaminyl)2-diphosphodolichol+dolichyl beta-D-glucosyl phosphate->(glucosyl)2(mannosyl)9-(N-acetylglucosaminyl)2-diphosphodolichol+dolichyl-phosphate
Reaction: glucosyl-(mannosyl)9-(N-acetylglucosaminyl)2-diphosphodolichol + DbGP => (glucosyl)2(mannosyl)9-(N-acetylglucosaminyl)2-diphosphodolichol + dolichyl-phosphate
Takes place in: cytosol
Enzyme or catalyst: LOC123440941

Step 4. mannosyl-(N-acetylglucosaminyl)2-diphosphodolichol+GDP-D-mannose->(mannosyl)2-(N-acetylglucosaminyl)2-diphosphodolichol+GDP
Reaction: mannosyl-(N-acetylglucosaminyl)2-diphosphodolichol + GDP-Man => (mannosyl)2-(N-acetylglucosaminyl)2-diphosphodolichol + GDP
Takes place in: cytosol
Enzyme or catalyst: Mannosyltransferase II, GDP-Man:Man(1)GlcNAc(2)-PP-Dol alpha-1,3-mannosyltransferase activity (EC 2.4.1.132)
Where:
  GDP-Man = GDP-alpha-D-mannose(2-)
Next: step 5

Step 5. (mannosyl)2-(N-acetylglucosaminyl)2-diphosphodolichol+GDP-D-mannose->(mannosyl)3-(N-acetylglucosaminyl)2-diphosphodolichol+GDP
Reaction: (mannosyl)2-(N-acetylglucosaminyl)2-diphosphodolichol + GDP-Man => (mannosyl)3-(N-acetylglucosaminyl)2-diphosphodolichol + GDP
Takes place in: cytosol
Enzyme or catalyst: Mannosyltransferase II

Step 6. (mannosyl)6-(N-acetylglucosaminyl)2-diphosphodolichol+dolichyl beta-D-mannosyl phosphate->(mannosyl)7-(N-acetylglucosaminyl)2-diphosphodolichol+dolichyl-phosphate
Reaction: (mannosyl)6-(N-acetylglucosaminyl)2-diphosphodolichol + dolichyl beta-D-mannosyl phosphate => (mannosyl)7-(N-acetylglucosaminyl)2-diphosphodolichol + dolichyl-phosphate
Takes place in: cytosol
Enzyme or catalyst: Mannosyltransferase II

Step 7. UDP-N-acetylglucosamine--dolichyl-phosphate N-acetylglucosaminephosphotransferase
Reaction: dolichyl-phosphate + UDP-GlcNAc => N-acetylglucosaminyl-diphosphodolichol + UMP
Takes place in: cytosol
Enzyme or catalyst: LOC123424878, UDP-N-acetylglucosamine-dolichyl-phosphate N-acetylglucosaminephosphotransferase activity (EC 2.7.8.15)
Where:
  UDP-GlcNAc = UDP-N-acetyl-alpha-D-glucosamine(2-)
  UMP = uridine 5'-monophosphate(2-)

Participating genes (5): HORVU.MOREX.r3.5HG0428060, LOC123406357, LOC123424878, LOC123440941, LOC123452046